One subsystem of Aeromonas_bestiarum_S9_bc9__testmultiplegenomes_RAST_fbamodel_SEED_model (TheMEMOLab/SalmonMicrobialGenomeAtlas_SMGA), a genome-scale metabolic model of Aeromonas bestiarum: 3 reactions and 3 genes.
The model file names no subsystems; reactions are grouped by the subsystem or pathway that their identifiers have in BiGG, VMH, KEGG or MetaCyc, so a group may be only a fragment of its pathway.

1. Butanoyl-CoA:(acceptor) 2,3-oxidoreductase, EC 1.3.1.44, 1.3.8.1
   NADH + H+ + Crotonyl-CoA → NAD + Butyryl-CoA  (cytosol_0)
   Genes: Aeromonas_bestiarum_S9_bc9__testmultiplegenomes.RAST.CDS.3575 or Aeromonas_bestiarum_S9_bc9__testmultiplegenomes.RAST.CDS.921

2. L lysine carboxy lyase cadaverine forming, EC 4.1.1.18
   L-Lysine + H+ → CO2 + Cadaverine  (cytosol_0)
   Genes: Aeromonas_bestiarum_S9_bc9__testmultiplegenomes.RAST.CDS.2426

3. 6-Amino-2-oxohexanoate cyclation
   2-Oxo-6-aminocaproate → H2O + H+ + delta1-Piperideine-2-carboxylate  (cytosol_0)
   Genes: unknown gene

Genes: Aeromonas_bestiarum_S9_bc9__testmultiplegenomes.RAST.CDS.3575, Aeromonas_bestiarum_S9_bc9__testmultiplegenomes.RAST.CDS.921, Aeromonas_bestiarum_S9_bc9__testmultiplegenomes.RAST.CDS.2426

Subsystem: Lysine degradation